CRISPR-Cas system in Candidatus Saccharimonadaceae bacterium ML1

Genome GCA_030253535.1 (Other_Bacteria); 2 of 46 orthologous groups present.

- Cas1, CRISPR-Cas system-associated integrase Cas1 (COG1518): SEML1_0290 (WIO45920.1, 292 aa)
- Cas9, CRISPR-Cas system type-II protein Cas9 (COG3513): SEML1_0291 (WIO45921.1, 1339 aa)
Not found in this genome: Cas3 (COG1203), Csm5 (COG1332), Cmr4 (COG1336), Csm3 (COG1337), Cas2 (COG1343), Cas10 (COG1353), Cmr1 (COG1367), Csm2 (COG1421), Cas4 (COG1468), Csx1 (COG1517), Csm4 (COG1567), Cas6 (COG1583), Cmr6 (COG1604), Cas5 (COG1688), Cmr3 (COG1769), Cas7 (COG1857), Cas3 (COG2254), Cmr5 (COG3337), Csa3 (COG3415), Cas7 (COG3649), Csm6 (COG4006), Cas4 (COG4343), Cas6a (COG5551), Cas10d (COG5930), Cas12a (COG5931), Cas3f (COG5932), Cas5f (COG5933), Cas6e (COG5934), Cas6f (COG5935), Cas7f (COG5936), Cas8a4 (COG5937), Cas8b1 (COG5938), Cas8b2 (COG5939), Cas8b3 (COG5940), Cas8c (COG5941), Cas8e (COG5942), Cas8f (COG5943), Cas8g1 (COG5944), Csb1gr7 (COG5945), Csb5gr5 (COG5946), Csc1gr5 (COG5947), Csc2gr7 (COG5948), Cse2gr11 (COG5949), Csx10gr5 (COG5950)
